Pseudomonas chlororaphis subsp. aurantiaca 449
==============================================

Carbohydrate-active enzymes of this genome, by CAZy family (locus or protein name [GenBank protein]).
Taxonomy ID: 86192
Lineage: cellular organisms; Bacteria; Pseudomonadati; Pseudomonadota; Gammaproteobacteria; Pseudomonadales; Pseudomonadaceae; Pseudomonas; Pseudomonas chlororaphis group; Pseudomonas chlororaphis
Glycoside Hydrolases (GH) in 36 proteins; GlycosylTransferases (GT) in 50 proteins; Polysaccharide Lyases (PL) in 2 proteins; Carbohydrate Esterases (CE) in 4 proteins; Auxiliary Activitys (AA) in 3 proteins; Carbohydrate-Binding Modules (CBM) in 10 proteins

GH3
  C4K22_2066 [AZD34819.1]
  C4K22_1393 [AZD34153.1]
GH13
  C4K22_2974 [AZD35717.1]
  C4K22_2967 [AZD35710.1]
  C4K22_2966 [AZD35709.1]
  C4K22_5146 [AZD37866.1]
GH15
  C4K22_4373 [AZD37107.1]
GH17
  C4K22_1724 [AZD34482.1]
GH17+GT2
  C4K22_1190 [AZD33952.1]
GH18
  C4K22_3465 [AZD36208.1]
GH18+CBM12
  C4K22_2199 [AZD34943.1]
GH19
  C4K22_1274 [AZD34036.1]
  C4K22_2133 [AZD34886.1]
  C4K22_3624 (fragment) [AZD36366.1]
GH23
  C4K22_1098 [AZD33860.1]
  C4K22_2052 [AZD34805.1]
  C4K22_4549 [AZD37278.1]
GH23+CBM50+CBM50
  C4K22_2848 [AZD35591.1]
GH32
  C4K22_3251 [AZD35994.1]
GH39
  C4K22_5500 [AZD38212.1]
GH50
  C4K22_1326 [AZD34086.1]
GH68
  C4K22_5206 [AZD37925.1]
GH73
  C4K22_1621 [AZD34379.1]
GH77
  C4K22_2975 [AZD35718.1]
GH102
  C4K22_5967 [AZD38665.1]
GH103
  C4K22_5649 [AZD38357.1]
GH186
  C4K22_0432 [AZD33204.1]
  C4K22_1139 [AZD33901.1]
GHnc
  C4K22_3922 [AZD36662.1]
  C4K22_3103 [AZD35846.1]
  C4K22_1823 [AZD34577.1]
  C4K22_5648 [AZD38356.1]
GT2
  C4K22_1055 [AZD33817.1]
  C4K22_0433 [AZD33205.1]
  C4K22_0497 [AZD33269.1]
  C4K22_0187 [AZD32962.1]
  C4K22_3140 [AZD35883.1]
  C4K22_5496 [AZD38208.1]
  C4K22_3092 [AZD35835.1]
  C4K22_5119 [AZD37839.1]
  C4K22_4577 [AZD37306.1]
  C4K22_3093 [AZD35836.1]
GT2+GT2
  C4K22_1632 [AZD34390.1]
  C4K22_1624 [AZD34382.1]
GT4
  C4K22_0527 [AZD33299.1]
  C4K22_0538 [AZD33310.1]
  C4K22_0980 [AZD33742.1]
  C4K22_0533 [AZD33305.1]
  C4K22_6380 [AZD39078.1]
  C4K22_3095 [AZD35838.1]
  C4K22_6373 [AZD39071.1]
  C4K22_5502 [AZD38214.1]
  C4K22_6372 [AZD39070.1]
  C4K22_4575 [AZD37304.1]
  C4K22_5501 [AZD38213.1]
  C4K22_4994 [AZD37714.1]
  C4K22_4576 [AZD37305.1]
  C4K22_5499 [AZD38211.1]
  C4K22_6381 [AZD39079.1]
  C4K22_6379 [AZD39077.1]
GT5
  C4K22_2977 [AZD35720.1]
GT9
  C4K22_0526 [AZD33298.1]
  C4K22_0525 [AZD33297.1]
GT19
  C4K22_1213 [AZD33975.1]
GT28
  C4K22_5258 [AZD37977.1]
GT30
  C4K22_0550 [AZD33322.1]
GT35
  C4K22_0409 [AZD33181.1]
GT51
  C4K22_0698 [AZD33468.1]
  C4K22_0464 [AZD33236.1]
  C4K22_5457 [AZD38169.1]
  C4K22_6031 [AZD38729.1]
GT73
  C4K22_5849 [AZD38547.1]
GT83
  C4K22_3137 [AZD35880.1]
GT104
  C4K22_4527 [AZD37256.1]
GT119
  C4K22_5259 [AZD37978.1]
  C4K22_5650 [AZD38358.1]
GT121
  C4K22_0540 [AZD33312.1]
  C4K22_3094 [AZD35837.1]
GTnc
  C4K22_0536 [AZD33308.1]
  C4K22_1636 [AZD34394.1]
  C4K22_3491 [AZD36234.1]
PL5
  C4K22_1049 [AZD33811.1]
PL7
  C4K22_5955 [AZD38653.1]
CE4
  C4K22_4642 [AZD37371.1]
CE4+GH153
  C4K22_0186 [AZD32961.1]
CE9
  C4K22_1104 [AZD33866.1]
CE11
  C4K22_5252 [AZD37971.1]
AA10
  C4K22_2198 [AZD34942.1]
  C4K22_3466 [AZD36209.1]
AA10+CBM73
  C4K22_5359 [AZD38077.1]
CBM48+GH13
  C4K22_2968 [AZD35711.1]
  C4K22_2972 [AZD35715.1]
  C4K22_2976 [AZD35719.1]
CBM50
  C4K22_1231 [AZD33993.1]
  C4K22_0320 [AZD33094.1]
  C4K22_0022 [AZD32803.1]
  C4K22_0581 [AZD33353.1]